Organism: Pterocles burchelli. Proteins placed by automatic annotation (unreviewed entries).

Sub-pathway: L-ascorbate from UDP-alpha-D-glucuronate
Step 4 of 4: L-gulonolactone oxidase (EC 1.1.3.8). Genes: Gulo (PTEBUR_R05447, A0A7K5Z0I9)
  L-gulono-1,4-lactone + O2 = L-ascorbate + H2O2 + H(+) [RHEA:32363]

Pathway: L-ascorbate biosynthesis via UDP-alpha-D-glucuronate pathway (cofactor biosynthesis) in Pterocles burchelli.
